# Protein homeostasis > ubiquitin-proteasome system > 26S proteasome > 19S regulatory particle > ATPase components > regulatory component RPT1

Organism: Oryza sativa Kitaake
Source: MapMan bin assignment (PLAZA 5.0)

Genes assigned to this bin (2):
- OsKitaake02g359300
- OsKitaake06g065000

Identifier: 19.2.5.2.1.1
Parent bin: Protein homeostasis > ubiquitin-proteasome system > 26S proteasome > 19S regulatory particle > ATPase components
